Organism: Oryza sativa ssp. indica
Source: MapMan bin assignment (PLAZA 5.0)

Genes assigned to this bin (1):
- OsR498G0510795500.01

MapMan bin: Amino acid metabolism > biosynthesis > glutamate family > histidine > phosphoribosyl-formimino-AICAR-phosphate isomerase
Identifier: 4.1.1.2.4
Parent bin: Amino acid metabolism > biosynthesis > glutamate family > histidine
